Peptidoglycan biosynthesis in Steroidobacter agaridevorans

Class: Cell wall biogenesis. Proteins placed by automatic annotation (unreviewed entries).

Member: D-alanine--D-alanine ligase (EC 6.3.2.4). Genes: ddlB (GCM10011487_33930, A0A829YEM0)
  2 D-alanine + ATP = D-alanyl-D-alanine + ADP + phosphate + H(+) [RHEA:11224]
Member: UDP-N-acetylmuramate dehydrogenase (EC 1.3.1.98). Genes: murB (GCM10011487_33920, A0A829YFH4)
  UDP-N-acetyl-alpha-D-muramate + NADP(+) = UDP-N-acetyl-3-O-(1-carboxyvinyl)-alpha-D-glucosamine + NADPH + H(+) [RHEA:12248]
Member: glutamate racemase (EC 5.1.1.3). Genes: murI (GCM10011487_57320, A0A829YLM5)
  L-glutamate = D-glutamate [RHEA:12813]
Member: UDP-N-acetylmuramoyl-L-alanine--D-glutamate ligase (EC 6.3.2.9). Genes: murD (GCM10011487_33880, A0A829YEV4)
  UDP-N-acetyl-alpha-D-muramoyl-L-alanine + D-glutamate + ATP = UDP-N-acetyl-alpha-D-muramoyl-L-alanyl-D-glutamate + ADP + phosphate + H(+) [RHEA:16429]
Member: UDP-N-acetylglucosamine 1-carboxyvinyltransferase (EC 2.5.1.7). Genes: murA (GCM10011487_59890, A0A829YLA9)
  phosphoenolpyruvate + UDP-N-acetyl-alpha-D-glucosamine = UDP-N-acetyl-3-O-(1-carboxyvinyl)-alpha-D-glucosamine + phosphate [RHEA:18681]
Member: UDP-N-acetylmuramate--L-alanine ligase (EC 6.3.2.8). Genes: murC (GCM10011487_33910, A0A829YF18)
  UDP-N-acetyl-alpha-D-muramate + L-alanine + ATP = UDP-N-acetyl-alpha-D-muramoyl-L-alanine + ADP + phosphate + H(+) [RHEA:23372]
Member: UDP-N-acetylmuramoyl-L-alanyl-D-glutamate--2,6-diaminopimelate ligase (EC 6.3.2.13). Genes: murE (GCM10011487_33850, A0A829YDM8)
  UDP-N-acetyl-alpha-D-muramoyl-L-alanyl-D-glutamate + meso-2,6-diaminopimelate + ATP = UDP-N-acetyl-alpha-D-muramoyl-L-alanyl-gamma-D-glutamyl-meso-2,6-diaminopimelate + ADP + phosphate + H(+) [RHEA:23676]
Member: peptidoglycan glycosyltransferase (EC 2.4.99.28). Genes: pbpC (GCM10011487_01770, A0A829Y4S5), mrcA (GCM10011487_02790, A0A829Y559), mrcB (GCM10011487_03650, A0A829Y5U3), mtgA (GCM10011487_15460, A0A829Y9Z6), ftsW (GCM10011487_33890, A0A829YDN8), mrdB (GCM10011487_50450, A0A829YI37)
  [GlcNAc-(1->4)-Mur2Ac(oyl-L-Ala-gamma-D-Glu-L-Lys-D-Ala-D-Ala)](n)-di-trans,octa-cis-undecaprenyl diphosphate + beta-D-GlcNAc-(1->4)-Mur2Ac(oyl-L-Ala-gamma-D-Glu-L-Lys-D-Ala-D-Ala)-di-trans,octa-cis-undecaprenyl diphosphate = [GlcNAc-(1->4)-Mur2Ac(oyl-L-Ala-gamma-D-Glu-L-Lys-D-Ala-D-Ala)](n+1)-di-trans,octa-cis-undecaprenyl diphosphate + di-trans,octa-cis-undecaprenyl diphosphate + H(+) [RHEA:23708]
Member: UDP-N-acetylmuramoyl-tripeptide--D-alanyl-D-alanine ligase (EC 6.3.2.10). Genes: murF (GCM10011487_33860, A0A829YFM1)
  D-alanyl-D-alanine + UDP-N-acetyl-alpha-D-muramoyl-L-alanyl-gamma-D-glutamyl-meso-2,6-diaminopimelate + ATP = UDP-N-acetyl-alpha-D-muramoyl-L-alanyl-gamma-D-glutamyl-meso-2,6-diaminopimeloyl-D-alanyl-D-alanine + ADP + phosphate + H(+) [RHEA:28374]
Member: phospho-N-acetylmuramoyl-pentapeptide-transferase (EC 2.7.8.13). Genes: mraY (GCM10011487_33870, A0A829YDN7)
  UDP-N-acetyl-alpha-D-muramoyl-L-alanyl-gamma-D-glutamyl-meso-2,6-diaminopimeloyl-D-alanyl-D-alanine + di-trans,octa-cis-undecaprenyl phosphate = di-trans,octa-cis-undecaprenyl diphospho-N-acetyl-alpha-D-muramoyl-L-alanyl-D-glutamyl-meso-2,6-diaminopimeloyl-D-alanyl-D-alanine + UMP [RHEA:28386]
Member: undecaprenyldiphospho-muramoylpentapeptide beta-N-acetylglucosaminyltransferase (EC 2.4.1.227). Genes: murG (GCM10011487_33900, A0A829YDS0)
  di-trans,octa-cis-undecaprenyl diphospho-N-acetyl-alpha-D-muramoyl-L-alanyl-D-glutamyl-meso-2,6-diaminopimeloyl-D-alanyl-D-alanine + UDP-N-acetyl-alpha-D-glucosamine = di-trans,octa-cis-undecaprenyl diphospho-[N-acetyl-alpha-D-glucosaminyl-(1->4)]-N-acetyl-alpha-D-muramoyl-L-alanyl-D-glutamyl-meso-2,6-diaminopimeloyl-D-alanyl-D-alanine + UDP + H(+) [RHEA:31227]
Other members. Genes: GCM10011487_32670 (A0A829YDA7), ftsI (GCM10011487_33840, A0A829YDH1), GCM10011487_33470 (A0A829YDI6), GCM10011487_28320 (A0A829YDS7), pbpA (GCM10011487_50440, A0A829YI72), dacC (GCM10011487_50480, A0A829YJR3), mviN (GCM10011487_66340, A0A829YMF9)
